Multi-process regulation > phosphatidylinositol and inositol phosphate system > biosynthesis > phosphatidylinositol kinase activities > phosphatidylinositol 4-phosphate 5-kinase (PIP5K)
Secale cereale, MapMan bin assignment (PLAZA 5.0)

Identifier: 27.5.1.4.3
Parent bin: Multi-process regulation > phosphatidylinositol and inositol phosphate system > biosynthesis > phosphatidylinositol kinase activities

Genes assigned to this bin (16):
- GWHGASIY002781
- GWHGASIY005512
- GWHGASIY006722
- GWHGASIY010921
- GWHGASIY018306
- GWHGASIY018327
- GWHGASIY019686
- GWHGASIY019722
- GWHGASIY021005
- GWHGASIY021898
- GWHGASIY025362
- GWHGASIY038447
- GWHGASIY038908
- GWHGASIY042064
- GWHGASIY043189
- GWHGASIY043730
